Pentose phosphate pathway in Pararhizobium antarcticum

Class: Carbohydrate degradation. Proteins placed by automatic annotation (unreviewed entries).

Sub-pathway: D-ribose 5-phosphate from D-ribulose 5-phosphate (non-oxidative stage)
Step 1 of 1: ribose-5-phosphate isomerase (EC 5.3.1.6). Genes: rpiA (AX760_05425, A0A657LNQ9)
  aldehydo-D-ribose 5-phosphate = D-ribulose 5-phosphate [RHEA:14657]

Sub-pathway: D-glyceraldehyde 3-phosphate and beta-D-fructose 6-phosphate from D-ribose 5-phosphate and D-xylulose 5-phosphate (non-oxidative stage)
Step 2 of 3: transaldolase (EC 2.2.1.2). Genes: tal (AX760_17340, A0A657LW86)
  D-sedoheptulose 7-phosphate + D-glyceraldehyde 3-phosphate = D-erythrose 4-phosphate + beta-D-fructose 6-phosphate [RHEA:17053]

Sub-pathway: D-ribulose 5-phosphate from D-glucose 6-phosphate (oxidative stage)
Step 1 of 3: glucose-6-phosphate dehydrogenase (NADP(+)) (EC 1.1.1.49); glucose-6-phosphate dehydrogenase [NAD(P)(+)] (EC 1.1.1.363). Genes: zwf (AX760_19400, A0A657LS01)
  D-glucose 6-phosphate + NADP(+) = 6-phospho-D-glucono-1,5-lactone + NADPH + H(+) [RHEA:15841]
Step 2 of 3: 6-phosphogluconolactonase (EC 3.1.1.31). Genes: pgl (AX760_19405, A0A657LSD5)
  6-phospho-D-glucono-1,5-lactone + H2O = 6-phospho-D-gluconate + H(+) [RHEA:12556]
Step 3 of 3: phosphogluconate dehydrogenase (NADP(+)-dependent, decarboxylating) (EC 1.1.1.44). Genes: AX760_21655 (A0A657LNF7)
  6-phospho-D-gluconate + NADP(+) = D-ribulose 5-phosphate + CO2 + NADPH [RHEA:10116]
